A KEGG organism pathway
Organism: Xanthomonas phaseoli (Prokaryotes > Bacteria > other Gammaproteobacteria > Xanthomonas)
Projected from a reference pathway through KEGG orthologs, so not all of it need apply to this organism.

## Genes
- flgA (XppCFBP6546_02935): flagellar basal body P-ring formation protein FlgA [K02386]
- flgB (XppCFBP6546_02945): flagellar basal body rod protein FlgB [K02387]
- flgC (XppCFBP6546_02950): flagellar basal body rod protein FlgC [K02388]
- flgD (XppCFBP6546_02955): flagellar hook assembly protein FlgD [K02389]
- flgE (XppCFBP6546_02960): flagellar hook protein FlgE [K02390]
- flgF (XppCFBP6546_02965): flagellar basal-body rod protein FlgF [K02391]
- motA (XppCFBP6546_15845): flagellar motor stator protein MotA [K02556]
- XppCFBP6546P_20375 (XppCFBP6546_20375): flagellar motor protein [K02556]
- motB (XppCFBP6546_15840): flagellar motor protein MotB [K02557]
- motD (XppCFBP6546_20370): flagellar motor protein MotD [K02557]
- flgM (XppCFBP6546_02930): flagellar biosynthesis anti-sigma factor FlgM [K02398]
- rpoD (XppCFBP6546_15445): RNA polymerase sigma factor RpoD [K03086]
- XppCFBP6546P_21045 (XppCFBP6546_21045): RNA polymerase factor sigma-54 [K03092]

This pathway is Flagellar assembly - Xanthomonas phaseoli.
KEGG pathway xph02040
Class: Cellular Processes > Cell motility
